# Gad2
Organism: Mus musculus (translated from human by orthology)
Identifier: P48320
Protein name: Glutamate decarboxylase 2

Regulation collected from pathway and interaction resources:
F10 (Coagulation factor X) acts on Gad2 [HPRD, HPRD-phos; PMID 14576464]
Ppp1ca (Serine/threonine-protein phosphatase PP1-alpha catalytic subunit) acts on Gad2 [DEPOD; PMID 15147202]
Ppp1cb (Serine/threonine-protein phosphatase PP1-beta catalytic subunit) acts on Gad2 [DEPOD; PMID 15147202]
Ppp1cc (Serine/threonine-protein phosphatase PP1-gamma catalytic subunit) acts on Gad2 [DEPOD; PMID 15147202]
Ppp2ca (Serine/threonine-protein phosphatase 2A catalytic subunit alpha isoform) acts on Gad2 [DEPOD; PMID 15147202]
Ppp2cb (Serine/threonine-protein phosphatase 2A catalytic subunit beta isoform) acts on Gad2 [DEPOD; PMID 15147202]
Ppp3ca (Protein phosphatase 3 catalytic subunit alpha) acts on Gad2 [DEPOD; PMID 15147202]
Ppp3cb (Serine/threonine-protein phosphatase 2B catalytic subunit beta isoform) acts on Gad2 [DEPOD; PMID 15147202]
Ppp3cc acts on Gad2 [DEPOD; PMID 15147202]
Prkce (Protein kinase C epsilon type) acts on Gad2 [HPRD, PhosphoPoint; PMID 15147202]
Signalling regulators without a cited paper, each inhibits Gad2: Phgdh [Wang]
Creb1 (Cyclic AMP-responsive element-binding protein 1) induces transcription of Gad2 [ExTRI, NTNU.Curated; PMID 20739478]
Dlx1 (Homeobox protein DLX-1) induces transcription of Gad2 [Pavlidis2021; PMID 28821666]
Dlx2 (Homeobox protein DLX-2) induces transcription of Gad2 [Pavlidis2021; PMID 28821666]
Transcription factors without a cited paper, each induces transcription of Gad2: Sp1 [TFactS]
Binding partners, no direction known: Arl6ip1 [HuRI, IntAct; PMID 25416956, 32296183]; Ldaf1 [HuRI, IntAct; PMID 25416956, 32296183]; Mal2 [HuRI, IntAct; PMID 25416956, 32296183]